AGORA2 Paraclostridium bifermentans SU1074NT: Exchange/demand reaction
Organism: Paraclostridium bifermentans SU1074NT
152 reactions and 111 genes.
Reactions are grouped by the subsystem they have in other AGORA2 strains.

1. Demand for ATP, Cytosolic (DM_atp_c_)
   ATP + H2O => ADP + H+ + phosphate  (cytoplasm)

2. DNA replication (dreplication)
   => DNA replication  (cytoplasm)
   Genes: Paraclostridium_bifermentans_SU1074NT__.RAST.CDS.1969 and Paraclostridium_bifermentans_SU1074NT__.RAST.CDS.1547 and unknown genes and Paraclostridium_bifermentans_SU1074NT__.RAST.CDS.1217 and unknown gene and Paraclostridium_bifermentans_SU1074NT__.RAST.CDS.2072 and Paraclostridium_bifermentans_SU1074NT__.RAST.CDS.2263 and Paraclostridium_bifermentans_SU1074NT__.RAST.CDS.1987 and (Paraclostridium_bifermentans_SU1074NT__.RAST.CDS.2661 or Paraclostridium_bifermentans_SU1074NT__.RAST.CDS.368 or Paraclostridium_bifermentans_SU1074NT__.RAST.CDS.1571) and Paraclostridium_bifermentans_SU1074NT__.RAST.CDS.2192 and Paraclostridium_bifermentans_SU1074NT__.RAST.CDS.2264 and Paraclostridium_bifermentans_SU1074NT__.RAST.CDS.350 and Paraclostridium_bifermentans_SU1074NT__.RAST.CDS.2772 and Paraclostridium_bifermentans_SU1074NT__.RAST.CDS.2718 and Paraclostridium_bifermentans_SU1074NT__.RAST.CDS.2398 and Paraclostridium_bifermentans_SU1074NT__.RAST.CDS.1551 and unknown gene and Paraclostridium_bifermentans_SU1074NT__.RAST.CDS.1182 and Paraclostridium_bifermentans_SU1074NT__.RAST.CDS.1546 and (Paraclostridium_bifermentans_SU1074NT__.RAST.CDS.1320 or Paraclostridium_bifermentans_SU1074NT__.RAST.CDS.2300 or Paraclostridium_bifermentans_SU1074NT__.RAST.CDS.2733) and unknown gene and Paraclostridium_bifermentans_SU1074NT__.RAST.CDS.1550

3. Protein biosynthesis (pbiosynthesis)
   => Protein biosynthesis  (cytoplasm)
   Genes: Paraclostridium_bifermentans_SU1074NT__.RAST.CDS.1455 and (Paraclostridium_bifermentans_SU1074NT__.RAST.CDS.1635 or Paraclostridium_bifermentans_SU1074NT__.RAST.CDS.1382) and Paraclostridium_bifermentans_SU1074NT__.RAST.CDS.2417 and Paraclostridium_bifermentans_SU1074NT__.RAST.CDS.2279 and Paraclostridium_bifermentans_SU1074NT__.RAST.CDS.2833 and Paraclostridium_bifermentans_SU1074NT__.RAST.CDS.1358 and Paraclostridium_bifermentans_SU1074NT__.RAST.CDS.1331 and Paraclostridium_bifermentans_SU1074NT__.RAST.CDS.2087 and Paraclostridium_bifermentans_SU1074NT__.RAST.CDS.1196 and Paraclostridium_bifermentans_SU1074NT__.RAST.CDS.2348 and Paraclostridium_bifermentans_SU1074NT__.RAST.CDS.3111 and Paraclostridium_bifermentans_SU1074NT__.RAST.CDS.1228 and Paraclostridium_bifermentans_SU1074NT__.RAST.CDS.2335 and Paraclostridium_bifermentans_SU1074NT__.RAST.CDS.1366 and Paraclostridium_bifermentans_SU1074NT__.RAST.CDS.1381 and Paraclostridium_bifermentans_SU1074NT__.RAST.CDS.1576 and Paraclostridium_bifermentans_SU1074NT__.RAST.CDS.264 and Paraclostridium_bifermentans_SU1074NT__.RAST.CDS.1345 and Paraclostridium_bifermentans_SU1074NT__.RAST.CDS.2834 and Paraclostridium_bifermentans_SU1074NT__.RAST.CDS.2433 and Paraclostridium_bifermentans_SU1074NT__.RAST.CDS.1389 and Paraclostridium_bifermentans_SU1074NT__.RAST.CDS.1359 and Paraclostridium_bifermentans_SU1074NT__.RAST.CDS.1360 and Paraclostridium_bifermentans_SU1074NT__.RAST.CDS.1350 and Paraclostridium_bifermentans_SU1074NT__.RAST.CDS.1570 and Paraclostridium_bifermentans_SU1074NT__.RAST.CDS.3119 and Paraclostridium_bifermentans_SU1074NT__.RAST.CDS.1572 and Paraclostridium_bifermentans_SU1074NT__.RAST.CDS.1333 and Paraclostridium_bifermentans_SU1074NT__.RAST.CDS.1983 and Paraclostridium_bifermentans_SU1074NT__.RAST.CDS.2680 and Paraclostridium_bifermentans_SU1074NT__.RAST.CDS.1363 and Paraclostridium_bifermentans_SU1074NT__.RAST.CDS.1373 and Paraclostridium_bifermentans_SU1074NT__.RAST.CDS.1355 and Paraclostridium_bifermentans_SU1074NT__.RAST.CDS.1390 and Paraclostridium_bifermentans_SU1074NT__.RAST.CDS.1368 and Paraclostridium_bifermentans_SU1074NT__.RAST.CDS.2839 and Paraclostridium_bifermentans_SU1074NT__.RAST.CDS.1356 and Paraclostridium_bifermentans_SU1074NT__.RAST.CDS.2089 and Paraclostridium_bifermentans_SU1074NT__.RAST.CDS.1354 and Paraclostridium_bifermentans_SU1074NT__.RAST.CDS.1361 and Paraclostridium_bifermentans_SU1074NT__.RAST.CDS.1370 and (Paraclostridium_bifermentans_SU1074NT__.RAST.CDS.3027 or Paraclostridium_bifermentans_SU1074NT__.RAST.CDS.2928) and unknown gene and Paraclostridium_bifermentans_SU1074NT__.RAST.CDS.1372 and Paraclostridium_bifermentans_SU1074NT__.RAST.CDS.1349 and Paraclostridium_bifermentans_SU1074NT__.RAST.CDS.2435 and Paraclostridium_bifermentans_SU1074NT__.RAST.CDS.1552 and Paraclostridium_bifermentans_SU1074NT__.RAST.CDS.2397 and Paraclostridium_bifermentans_SU1074NT__.RAST.CDS.1379 and Paraclostridium_bifermentans_SU1074NT__.RAST.CDS.2830 and Paraclostridium_bifermentans_SU1074NT__.RAST.CDS.1357 and (Paraclostridium_bifermentans_SU1074NT__.RAST.CDS.3092 or Paraclostridium_bifermentans_SU1074NT__.RAST.CDS.2929) and Paraclostridium_bifermentans_SU1074NT__.RAST.CDS.2048 and Paraclostridium_bifermentans_SU1074NT__.RAST.CDS.1371 and Paraclostridium_bifermentans_SU1074NT__.RAST.CDS.1346 and Paraclostridium_bifermentans_SU1074NT__.RAST.CDS.2846 and Paraclostridium_bifermentans_SU1074NT__.RAST.CDS.1380 and Paraclostridium_bifermentans_SU1074NT__.RAST.CDS.1979 and Paraclostridium_bifermentans_SU1074NT__.RAST.CDS.1739 and Paraclostridium_bifermentans_SU1074NT__.RAST.CDS.1353 and Paraclostridium_bifermentans_SU1074NT__.RAST.CDS.2838 and unknown gene and Paraclostridium_bifermentans_SU1074NT__.RAST.CDS.2059 and Paraclostridium_bifermentans_SU1074NT__.RAST.CDS.1365 and Paraclostridium_bifermentans_SU1074NT__.RAST.CDS.1384 and Paraclostridium_bifermentans_SU1074NT__.RAST.CDS.1367 and Paraclostridium_bifermentans_SU1074NT__.RAST.CDS.1340 and (Paraclostridium_bifermentans_SU1074NT__.RAST.CDS.183 or Paraclostridium_bifermentans_SU1074NT__.RAST.CDS.2070) and Paraclostridium_bifermentans_SU1074NT__.RAST.CDS.1344 and Paraclostridium_bifermentans_SU1074NT__.RAST.CDS.1362 and Paraclostridium_bifermentans_SU1074NT__.RAST.CDS.2194 and Paraclostridium_bifermentans_SU1074NT__.RAST.CDS.1369 and unknown gene and Paraclostridium_bifermentans_SU1074NT__.RAST.CDS.1364 and Paraclostridium_bifermentans_SU1074NT__.RAST.CDS.2334 and (Paraclostridium_bifermentans_SU1074NT__.RAST.CDS.2890 or Paraclostridium_bifermentans_SU1074NT__.RAST.CDS.1026) and Paraclostridium_bifermentans_SU1074NT__.RAST.CDS.1308

4. RNA transcription (rtranscription)
   => RNA transcription  (cytoplasm)
   Genes: unknown gene and Paraclostridium_bifermentans_SU1074NT__.RAST.CDS.1989 and unknown gene and Paraclostridium_bifermentans_SU1074NT__.RAST.CDS.1348 and unknown gene and Paraclostridium_bifermentans_SU1074NT__.RAST.CDS.1980 and unknown gene and Paraclostridium_bifermentans_SU1074NT__.RAST.CDS.1316 and Paraclostridium_bifermentans_SU1074NT__.RAST.CDS.1347 and (Paraclostridium_bifermentans_SU1074NT__.RAST.CDS.1706 or Paraclostridium_bifermentans_SU1074NT__.RAST.CDS.351) and Paraclostridium_bifermentans_SU1074NT__.RAST.CDS.2019 and Paraclostridium_bifermentans_SU1074NT__.RAST.CDS.1383 and Paraclostridium_bifermentans_SU1074NT__.RAST.CDS.1553

Boundary reactions, cytoplasm, leaves the system: 4-Hydroxy-benzyl alcohol; 5-deoxyribose; Hydroquinone; Biotin; Ubiquinol-8.

Boundary reactions, extracellular, both ways: 1,2-Diacyl-sn-glycerol (dioctadecanoyl, n-C18:0); meso-2,6-Diaminoheptanedioate; 2-Dehydro-3-deoxy-D-gluconate; 4-Aminobutanoate; L-cysteate(1-); Acetate; Acetaldehyde; N-acetyl-D-glucosamine; Adenosine; Adenosylcobalamin; D-alanine; L-alanine; L-alanyl-L-aspartate; L-alanyl-L-glutamine; L-alanyl-L-glutamate; L-alanylglycine; L-alanyl-L-histidine; L-alanyl-L-leucine; L-alanyl-L-threonine; L-arabinose; Arbutin; L-arginine; Arsenobetaine; arsenite; arsenate; L-aspartate; (R)-3-hydroxybutyrate; Biotin; butanesulfonate; calcium(2+); Cob(I)alamin; Cob(II)alamin; Cadmium; cellobiose; L-cysteinylglycine; Chloride; Carbon dioxide; Co2+; chromate; Cu2+; Cytidine; 2-deoxyadenosine; Deoxycytidine; Deoxyguanosine; Deoxyinosine; 2-deoxy-D-ribose; Deoxyuridine; Ethanolamine; ethanesulfonate; Ethanol; Fe2+; Fe3+; Ferrichrome; Folate; Formate; D-Fructose; galactitol; D-Glucosamine; D-glucose; L-glutamine; L-glutamate; Glycine; Glycyl-L-asparagine; Glycyl-L-aspartate; glycine betaine; Glycerol; Glycerol 3-phosphate; Gly-Cys; Glycyl-L-glutamine; Glycyl-L-glutamate; Glycylleucine; Glycyl-L-methionine; Glycylphenylalanine; Glycylproline; Glycyl-L-tyrosine; proton; Hydrogen; Water; hexanesulfonate; Hg2+; L-histidine; Hypoxanthine; L-isoleucine; Indole; Inosine; Isethionic acid; Isobutyrate, 2-Methylpropanoate; Isocaproate; Isovalerate, 3-Methylbutanoate; potassium; D-lactate; L-lactate; L-leucine; L-lysine; Maltose; D-Mannose; L-methionyl-L-alanine; magnesium; Mn2+; D-Mannitol; 3-(n-Morpholino)Propanesulfonic Acid; Menaquinone 7; methanesulfonate; Sodium; Nicotinate; Ammonium; O2; Ornithine; Lead; L-phenylalanine; Protoheme; hydrogenphosphate; (R)-Pantothenate; Propionate; L-proline; Putrescine; Raffinose; D-ribose; Riboflavin; Salicin; D-glucitol; L-serine; Siroheme; sulfate; Spermidine; Succinate; Sucrose; sulfoacetate; Taurine; Thiamin; L-threonine; Thymidine; Trehalose; L-tryptophan; L-tyrosine; uracil; Uridine; L-valine; Xanthine; aldehydo-D-xylose; Zinc.

Boundary reactions, cytoplasm, both ways: Produced biomass; Peptidoglycan polymer (n-1 subunits).